Ethanolamine degradation in Paraburkholderia phenazinium

Class: Amine and polyamine degradation. Proteins placed by automatic annotation (unreviewed entries).

Member: ethanolamine ammonia-lyase (EC 4.3.1.7). Genes: eutC (SAMN05444165_6283, A0A1N6L6V2), eutB (SAMN05444165_6284, A0A1N6L6W5)
  ethanolamine = acetaldehyde + NH4(+) [RHEA:15313]
